Organism: Cucumis sativus L.
Source: MapMan bin assignment (PLAZA 5.0)

Genes assigned to this bin (7):
CsaV3_4G023570, CsaV3_5G036660, CsaV3_5G024810, CsaV3_6G007200, CsaV3_3G019900, CsaV3_3G019890, CsaV3_3G017700

MapMan bin: Protein homeostasis > ubiquitin-proteasome system > ubiquitin-fold protein conjugation > ubiquitin conjugation (ubiquitylation) > ubiquitin-ligase E3 activities > RING-domain E3 ligase activities > E3 ubiquitin ligase (SINA)
Identifier: 19.2.2.1.4.3.5
Parent bin: Protein homeostasis > ubiquitin-proteasome system > ubiquitin-fold protein conjugation > ubiquitin conjugation (ubiquitylation) > ubiquitin-ligase E3 activities > RING-domain E3 ligase activities
